AGORA2 Bacteroides uniformis ERR2230160: Aminosugar metabolism
Organism: Bacteroides uniformis ERR2230160
18 reactions and 37 genes.

1. N-acetylgalactosamine kinase (6-phosphate), EC 2.7.1.157
   N-acetyl-D-galactosamine + ATP => N-Acetyl-D-galactosamine 6-phosphate + ADP + proton  (cytosol)

2. N-acetylgalactosamine-6-phosphate amidohydrolase, EC 3.5.1.25
   N-Acetyl-D-galactosamine 6-phosphate + Water => Acetate + D-galactosamine-6-phosphate  (cytosol)

3. Galactosamine-6-phosphate deaminase
   D-galactosamine-6-phosphate + Water => Ammonium + D-Tagatose 6-phosphate  (cytosol)

4. Hexosaminidase, EC 3.2.1.52
   N,N-diacetylchitobiose + Water <=> 2 N-acetyl-D-glucosamine  (cytosol)
   Genes: ERR2230160.contigs.RAST.CDS.3630 or ERR2230160.contigs.RAST.CDS.509 or ERR2230160.contigs.RAST.CDS.1217 or ERR2230160.contigs.RAST.CDS.3931 or ERR2230160.contigs.RAST.CDS.1218 or ERR2230160.contigs.RAST.CDS.619 or ERR2230160.contigs.RAST.CDS.3357

5. N-Acetylglucosamine 2-Epimerase, EC 5.1.3.8
   N-acetyl-D-glucosamine <=> N-acetyl-D-mannosamine  (cytosol)
   Genes: ERR2230160.contigs.RAST.CDS.841 or ERR2230160.contigs.RAST.CDS.3364 or ERR2230160.contigs.RAST.CDS.834 or ERR2230160.contigs.RAST.CDS.1251

6. N-acetylneuraminate synthase, EC 2.5.1.56, 4.1.3.19
   N-acetyl-D-mannosamine + Water + Phosphoenolpyruvate => N-acetylneuraminate + hydrogenphosphate  (cytosol)
   Genes: ERR2230160.contigs.RAST.CDS.2684 or ERR2230160.contigs.RAST.CDS.787

7. CMP Sialic Acid Synthase, EC 2.7.7.43
   N-acetylneuraminate + CTP => CMP-N-acetyl-beta-neuraminate(2-) + Diphosphate  (cytosol)
   Genes: ERR2230160.contigs.RAST.CDS.789 or ERR2230160.contigs.RAST.CDS.2678 or ERR2230160.contigs.RAST.CDS.2675

8. UDP-N-acetyl-D-glucosamine 2-epimerase (Hydrolysis), EC 3.2.1.183, 5.1.3.14, 5.1.3.7
   Water + UDP-N-acetyl-alpha-D-glucosamine(2-) <=> N-acetyl-D-mannosamine + proton + UDP  (cytosol)
   Genes: ERR2230160.contigs.RAST.CDS.153 or ERR2230160.contigs.RAST.CDS.2591 or ERR2230160.contigs.RAST.CDS.792 or ERR2230160.contigs.RAST.CDS.788

9. N-Acetylglucosamine Kinase, EC 2.7.1.59
   N-acetyl-D-glucosamine + ATP => N-acetyl-D-glucosamine 6-phosphate(2-) + ADP + proton  (cytosol)

10. N-Acetylglucosamine-6-Phosphate Deacetylase, EC 3.5.1.25
   N-acetyl-D-glucosamine 6-phosphate(2-) + Water => Acetate + D-Glucosamine 6-phosphate  (cytosol)
   Genes: ERR2230160.contigs.RAST.CDS.3003

11. Glucosamine-6-Phosphate Deaminase, EC 3.5.99.6
   D-Glucosamine 6-phosphate + Water => D-Fructose 6-phosphate + Ammonium  (cytosol)
   Genes: ERR2230160.contigs.RAST.CDS.3004 or ERR2230160.contigs.RAST.CDS.569 or ERR2230160.contigs.RAST.CDS.3526

12. Glutamine-Fructose-6-Phosphate Transaminase, EC 2.6.1.16
   D-Fructose 6-phosphate + L-glutamine => D-Glucosamine 6-phosphate + L-glutamate  (cytosol)
   Genes: ERR2230160.contigs.RAST.CDS.4261 or ERR2230160.contigs.RAST.CDS.140 or ERR2230160.contigs.RAST.CDS.253

13. Hexokinase (D-Glucosamine:ATP), EC 2.7.1.1, 2.7.1.8
   ATP + D-Glucosamine => ADP + D-Glucosamine 6-phosphate + proton  (cytosol)

14. UDP-N-acetylglucosamine 2-epimerase, EC 5.1.3.14
   UDP-N-acetyl-alpha-D-glucosamine(2-) <=> UDP-N-acetyl-D-mannosamine  (cytosol)
   Genes: ERR2230160.contigs.RAST.CDS.2591 or ERR2230160.contigs.RAST.CDS.788 or ERR2230160.contigs.RAST.CDS.792 or ERR2230160.contigs.RAST.CDS.153

15. beta-1,4-N-acetylmannosaminyltransferase, EC 2.4.1.187
   UDP-N-acetyl-D-mannosamine + Undecaprenyl diphospho N-acetyl-glucosamine <=> N-Acetyl-beta-D-mannosaminyl-1,4-N-acetyl-D- glucosaminyldiphosphoundecaprenol + proton + UDP  (cytosol)
   Genes: ERR2230160.contigs.RAST.CDS.406

16. UDP-N-Acetylglucosamine 4-Epimerase, EC 5.1.3.7
   UDP-N-acetyl-alpha-D-glucosamine(2-) <=> UDP-N-acetyl-D-galactosamine(2-)  (cytosol)
   Genes: ERR2230160.contigs.RAST.CDS.2570 or ERR2230160.contigs.RAST.CDS.4015 or ERR2230160.contigs.RAST.CDS.1986 or ERR2230160.contigs.RAST.CDS.157 or ERR2230160.contigs.RAST.CDS.2701 or ERR2230160.contigs.RAST.CDS.807

17. UDP-N-acetylglucosamine acyltransferase, EC 2.3.1.129
   (R)-3-Hydroxytetradecanoyl-[acyl-carrier protein] + UDP-N-acetyl-alpha-D-glucosamine(2-) <=> acyl carrier protein + UDP-3-O-(3-hydroxytetradecanoyl)-N-acetylglucosamine  (cytosol)
   Genes: ERR2230160.contigs.RAST.CDS.3392 or ERR2230160.contigs.RAST.CDS.2355

18. UDP-N-acetylglucosamine 1-carboxyvinyltransferase (EC 2.5.1.7)
   Phosphoenolpyruvate + UDP-N-acetyl-alpha-D-glucosamine(2-) <=> hydrogenphosphate + UDP-N-acetyl-3-O-(1-carboxyvinyl)-D-glucosamine  (cytosol)
   Genes: ERR2230160.contigs.RAST.CDS.3618